Regulon: Tp5g30210 targets
Species: Thellungiella parvula
Database: PlantRegMap
Method: promoter scan with the factor's binding motif, no further support

Genes with the motif in their promoter (139):
Tp1g03580, Tp1g03590, Tp1g07820, Tp1g08300, Tp1g09070, Tp1g11950, Tp1g12780, Tp1g14180, Tp1g14430, Tp1g14990, Tp1g15350, Tp1g15360, Tp1g15710, Tp1g16960, Tp1g20370, Tp1g23090, Tp1g23440, Tp1g23450, Tp1g23930, Tp1g24780, Tp1g26580, Tp1g33600, Tp1g35100, Tp1g36870, Tp1g37520,
Tp1g40270, Tp1g40490, Tp2g03760, Tp2g07710, Tp2g08060, Tp2g11300, Tp2g12680, Tp2g15860, Tp2g17320, Tp2g17350, Tp2g22740, Tp2g22750, Tp2g26710, Tp2g26950, Tp2g26970, Tp2g27050, Tp2g28780, Tp3g01300, Tp3g04030, Tp3g08840, Tp3g09620, Tp3g10100, Tp3g10520, Tp3g11720, Tp3g15990,
Tp3g16050, Tp3g16320, Tp3g16330, Tp3g20090, Tp3g29670, Tp3g30670, Tp3g30680, Tp3g33140, Tp3g33680, Tp3g33690, Tp3g34170, Tp4g00080, Tp4g00520, Tp4g01540, Tp4g13750, Tp4g15480, Tp4g17240, Tp4g17660, Tp4g18120, Tp4g18960, Tp4g19560, Tp4g21150, Tp4g23790, Tp4g27270, Tp4g28780,
Tp4g29540, Tp4g29710, Tp4g30060, Tp5g00380, Tp5g00820, Tp5g02150, Tp5g02340, Tp5g03960, Tp5g04260, Tp5g04270, Tp5g04540, Tp5g04830, Tp5g09280, Tp5g09990, Tp5g11210, Tp5g11360, Tp5g11370, Tp5g17200, Tp5g19910, Tp5g24920, Tp5g25440, Tp5g28630, Tp5g34350, Tp5g35640, Tp6g01340,
Tp6g05570, Tp6g07560, Tp6g07980, Tp6g09710, Tp6g11960, Tp6g15400, Tp6g17190, Tp6g17310, Tp6g24340, Tp6g26120, Tp6g29240, Tp6g31720, Tp6g35170, Tp6g35560, Tp6g35640, Tp6g40470, Tp7g00600, Tp7g04090, Tp7g07180, Tp7g07500, Tp7g10090, Tp7g10310, Tp7g12300, Tp7g12310, Tp7g16390,
Tp7g16600, Tp7g20050, Tp7g21100, Tp7g21780, Tp7g22160, Tp7g22220, Tp7g22930, Tp7g23090, Tp7g24700, Tp7g27310, Tp7g29180, Tp7g34310, Tp7g35160, Tp7g35620
